L-histidine degradation into L-glutamate in Oceanithermus profundus DSM 14977

Class: Amino-acid degradation. Proteins placed by automatic annotation (unreviewed entries).

Sub-pathway: N-formimidoyl-L-glutamate from L-histidine
Step 1 of 3: histidine ammonia-lyase (EC 4.3.1.3). Genes: hutH (Ocepr_0872, E4U4C6)
  L-histidine = trans-urocanate + NH4(+) [RHEA:21232]
